Adenosylcobalamin biosynthesis in Dankookia rubra

Class: Cofactor biosynthesis. Proteins placed by automatic annotation (unreviewed entries).

Sub-pathway: adenosylcobalamin from cob(II)yrinate a,c-diamide
Step 2 of 7: corrinoid adenosyltransferase (EC 2.5.1.17). Genes: E2C06_04495 (A0A4R5QL73)
  2 cob(II)alamin + reduced [electron-transfer flavoprotein] + 2 ATP = 2 adenosylcob(III)alamin + 2 triphosphate + oxidized [electron-transfer flavoprotein] + 3 H(+) [RHEA:28671]
  2 cob(II)yrinate a,c diamide + reduced [electron-transfer flavoprotein] + 2 ATP = 2 adenosylcob(III)yrinate a,c-diamide + 2 triphosphate + oxidized [electron-transfer flavoprotein] + 3 H(+) [RHEA:11528]
